# Citrobacter koseri K1018

Carbohydrate-active enzymes of this genome, by CAZy family (locus or protein name [GenBank protein]).
Taxonomy ID: 545
Lineage: cellular organisms; Bacteria; Pseudomonadati; Pseudomonadota; Gammaproteobacteria; Enterobacterales; Enterobacteriaceae; Citrobacter
Glycoside Hydrolases (GH) in 53 proteins; GlycosylTransferases (GT) in 44 proteins; Polysaccharide Lyases (PL) in 2 proteins; Carbohydrate Esterases (CE) in 4 proteins; Carbohydrate-Binding Modules (CBM) in 10 proteins

GH1 (4): R1016_05870 [WOI95378.1]; R1016_06215 [WOI95445.1]; R1016_03880 (BglA) [WOI95026.1]; R1016_04650 [WOI95167.1]
GH2 (2): R1016_16825 [WOI93338.1]; R1016_03015 (EbgA) [WOI94860.1]
GH3 (2): R1016_12735 (NagZ) [WOI92567.1]; R1016_07500 (BglX) [WOI95685.1]
GH4 (2): R1016_11915 [WOI92416.1]; R1016_00085 [WOI94313.1]
GH8 (1): R1016_00915 (BcsZ) [WOI94473.1]
GH13 (5): R1016_19275 (TreC) [WOI93796.1]; R1016_19300 [WOI93801.1]; R1016_00695 (MalS) [WOI94430.1]; R1016_08650 (AmyA) [WOI95896.1]; R1016_10270 [WOI96199.1]
GH18+CBM5+CBM5 (1): R1016_13850 [WOI92779.1]
GH19 (1): R1016_12415 [WOI92508.1]
GH19+CBM73 (1): R1016_13840 [WOI92777.1]
GH23 (5): R1016_13845 (IagB) [WOI92778.1]; R1016_18695 (SltY) [WOI93688.1]; R1016_09420 (EmtA) [WOI96043.1]; R1016_05580 (MltF) [WOI95328.1]; R1016_03585 (MltC) [WOI96344.1]
GH23+CBM50+CBM50 (1): R1016_17630 (MltD) [WOI93488.1]
GH24 (1): R1016_15650 [WOI93112.1]
GH31 (2): R1016_14170 [WOI92842.1]; R1016_21275 [WOI94163.1]
GH37 (2): R1016_00980 [WOI94486.1]; R1016_09470 [WOI96053.1]
GH38 (2): R1016_19295 [WOI93800.1]; R1016_14655 (MngB) [WOI92931.1]
GH43 (1): R1016_18120 [WOI93576.1]
GH63 (1): R1016_02995 (YgjK) [WOI94856.1]
GH65 (1): R1016_10305 [WOI96206.1]
GH73 (1): R1016_12860 (FlgJ) [WOI92592.1]
GH77 (1): R1016_01480 (MalQ) [WOI94579.1]
GH88 (2): R1016_14775 [WOI92954.1]; R1016_03290 [WOI94911.1]
GH102 (1): R1016_04230 (MltA) [WOI95089.1]
GH103 (1): R1016_04725 (MltB) [WOI95181.1]
GH105 (1): R1016_08960 [WOI95954.1]
GH154 (2): R1016_14785 [WOI92956.1]; R1016_03280 [WOI94909.1]
GH186 (2): R1016_13020 (MdoG) [WOI92623.1]; R1016_10620 [WOI96262.1]
GHnc (4): R1016_22355 [WOI96501.1]; R1016_00135 [WOI94323.1]; R1016_00700 [WOI94431.1]; R1016_12785 (YceG) [WOI92577.1]
GT2 (10): R1016_15520 [WOI93088.1]; R1016_17095 [WOI93388.1]; R1016_13015 (MdoH) [WOI92622.1]; R1016_00470 [WOI94387.1]; R1016_01165 [WOI94521.1]; R1016_07790 (WcaE) [WOI95740.1]; R1016_07865 [WOI95753.1]; R1016_07770 (WcaA) [WOI95736.1]; R1016_00510 [WOI94395.1]; R1016_00905 (BcsA) [WOI94471.1]
GT4 (3): R1016_07845 (WcaL) [WOI95749.1]; R1016_07815 (WcaI) [WOI95743.1]; R1016_00440 [WOI94381.1]
GT5 (1): R1016_01440 (GlgA) [WOI94571.1]
GT8 (3): R1016_00450 [WOI94383.1]; R1016_00460 [WOI94385.1]; R1016_00455 [WOI94384.1]
GT9 (3): R1016_00465 (RfaQ) [WOI94386.1]; R1016_00480 (RfaC) [WOI94389.1]; R1016_00485 (RfaF) [WOI94390.1]
GT19 (1): R1016_17770 (LpxB) [WOI93510.1]
GT20 (1): R1016_08845 (OtsA) [WOI95932.1]
GT26 (1): R1016_21655 (WecG) [WOI94225.1]
GT28 (1): R1016_18220 (MurG) [WOI93596.1]
GT30 (1): R1016_00435 (WaaA) [WOI94380.1]
GT35 (2): R1016_01475 (MalP) [WOI94578.1]; R1016_01445 (GlgP) [WOI94572.1]
GT41 (1): R1016_08675 [WOI95901.1]
GT51 (4): R1016_17930 (MrcB) [WOI93541.1]; R1016_02450 (MtgA) [WOI94754.1]; R1016_05735 (PbpC) [WOI95356.1]; R1016_01570 (MrcA) [WOI94597.1]
GT52 (1): R1016_00170 [WOI94330.1]
GT56 (1): R1016_21665 [WOI94227.1]
GT111 (1): R1016_07890 [WOI95758.1]
GT119 (2): R1016_15105 (MrdB) [WOI93011.1]; R1016_18225 (FtsW) [WOI93597.1]
GT120 (1): R1016_21660 (WzyE) [WOI94226.1]
GT121 (1): R1016_00475 [WOI94388.1]
GTnc (3): R1016_17100 (fragment) [WOI93389.1]; R1016_12355 [WOI92497.1]; R1016_07780 (WcaC) [WOI95738.1]
GTnc+GT25 (1): R1016_17110 [WOI93391.1]
PL17 (1): R1016_15985 (fragment) [WOI93174.1]
PL38 (1): R1016_15980 [WOI93173.1]
CE8 (1): R1016_14440 [WOI92896.1]
CE9 (2): R1016_14945 (NagA) [WOI92987.1]; R1016_02780 (NagA) [WOI94816.1]
CE11 (1): R1016_18190 (LpxC) [WOI93590.1]
CBM34+GH13 (1): R1016_16595 (MalZ) [WOI93292.1]
CBM48+GH13 (2): R1016_01425 (GlgB) [WOI94568.1]; R1016_01430 (GlgX) [WOI94569.1]
CBM50 (4): R1016_04505 (NlpD) [WOI96349.1]; R1016_04915 (LysM) [WOI95212.1]; R1016_03950 (ActS) [WOI95039.1]; R1016_09055 (MepM) [WOI95973.1]